EMBL GEMs Marinagarivorans algicola Z1: Pyruvate metabolism
Organism: Marinagarivorans algicola Z1
6 reactions and 9 genes.
The model file names no subsystems; reactions are grouped by the subsystem or pathway that their identifiers have in BiGG, VMH, KEGG or MetaCyc, so a group may be only a fragment of its pathway.

1. Acetyl-CoA synthetase (ACS), EC 6.2.1.1
   Acetate + ATP + CoA -> Acetyl-CoA + AMP + Diphosphate  (cytosol)
   Genes: WP_053980756.1

2. Alcohol dehydrogenase (ethanol) (ALCD2x), EC 1.1.1.71
   Ethanol + NAD+ <-> Acetaldehyde + H+ + NADH  (cytosol)
   Genes: WP_053980099.1

3. Aldose reductase (acetol) (ALR3)
   Acetol + H+ + NADPH -> (S)-Propane-1,2-diol + NADP+  (cytosol)

4. D-lactate dehydrogenase (LDH_D), EC 1.1.1.28
   D-Lactate + NAD+ <-> H+ + NADH + Pyruvate  (cytosol)
   Genes: WP_053981952.1

5. Sodium transport out via ABC system (NAabcO), EC 3.6.3.15, 3.6.3.7
   ATP [cytosol] + H2O [cytosol] + Sodium [cytosol] -> ADP [cytosol] + H+ [cytosol] + Phosphate [cytosol] + Sodium [extracellular space]
   Genes: WP_053980737.1 and WP_053980738.1

6. Oxaloacetate decarboxylase (OAADC), EC 4.1.1.3
   H+ + Oxaloacetate -> CO2 + Pyruvate  (cytosol)
   Genes: WP_053979920.1 or (WP_053981782.1 and WP_053981783.1 and WP_053981784.1)